# RNA processing > organelle machinery > post-transcriptional gene expression regulation > plastidial mRNA processing factor (PPR10)

Organism: Oryza brachyantha
Source: MapMan bin assignment (PLAZA 5.0)

Genes assigned to this bin (2):
- OB05G18690
- OB07G26300

Identifier: 16.11.5.3
Parent bin: RNA processing > organelle machinery > post-transcriptional gene expression regulation
